A KEGG organism pathway
Organism: Alteromonas stellipolaris R10SW13 (Prokaryotes > Bacteria > other Gammaproteobacteria > Alteromonas)
Genes are placed on KEGG's reference pathway by orthology. The organism may not use every step.

## Reactions
  Digalactosylceramide => Galactosylceramide. Digalactosylceramide + H2O <=> Galactosylceramide + D-Galactose (R04019, EC 3.2.1.22). Catalysed by alpha-galactosidase: AVL56_01255.
  Lactosylceramide => Glucosylceramide. Lactosylceramide + H2O <=> Glucosylceramide + D-Galactose (R03355, EC 3.2.1.23). Catalysed by beta-galactosidase: lacZ (AVL56_01440).
  alpha-D-Galactosyl-(1->4)-beta-D-galactosyl-(1->4)-beta-D-glucosyl-(1<->1)-ceramide => Lactosylceramide. alpha-D-Galactosyl-(1->4)-beta-D-galactosyl-(1->4)-beta-D-glucosyl-(1<->1)-ceramide + H2O <=> D-Galactose + Lactosylceramide (R03618, EC 3.2.1.22). Catalysed by alpha-galactosidase: AVL56_01255.

The pathway described above: Sphingolipid metabolism - Alteromonas stellipolaris R10SW13
KEGG pathway aaw00600
Class: Metabolism > Lipid metabolism
